One subsystem of Gut microbiome atlas model msp_0820, a genome-scale metabolic model of unclassified Lachnoclostridium (metagenomic species pangenome msp_0820): 4 reactions.
The model file names no subsystems; reactions are grouped by the subsystem or pathway that their identifiers have in BiGG, VMH, KEGG or MetaCyc, so a group may be only a fragment of its pathway.

- L-Lysine + H+ => CO2 + Cadaverine in the cytosol. L-Lysine carboxy-lyase (EC 4.1.1.18), no gene assigned.
- H2O + NAD + 4-Trimethylammoniobutanal => NADH + 2 H+ + gamma-butyrobetaine in the cytosol. 4-Trimethylammoniobutanal:NAD+ 1-oxidoreductase (EC 1.2.1.3, 1.2.1.47), no gene assigned.
- Glycine + 4-Trimethylammoniobutanal <=> 3-Hydroxy-N6,N6,N6-trimethyl-L-lysine in the cytosol. 5,10-Methylenetetrahydrofolate:glycine hydroxymethyltransferase (EC 2.1.2.1, 4.1.2.-), no gene assigned.
- GTP + 5-Hydroxylysine => GDP + 5-Phosphonooxy-L-lysine in the cytosol. GTP:5-hydroxy-L-lysine O-phosphotransferase (EC 2.7.1.81), no gene assigned.

Subsystem: Lysine degradation